One subsystem of EMBL GEMs Borrelia afzelii HLJ01, a genome-scale metabolic model of Borrelia afzelii HLJ01: 31 reactions and 2 genes.
The model file names no subsystems; reactions are grouped by the subsystem or pathway that their identifiers have in BiGG, VMH, KEGG or MetaCyc, so a group may be only a fragment of its pathway.

1. Acyl-CoA dehydrogenase (hexanoyl-CoA), EC 1.3.99.3
   FAD + Hexanoyl-CoA (n-C6:0CoA) <-> FADH2 + Trans-Hex-2-enoyl-CoA  (cytosol)

2. 3-hydroxyacyl-CoA dehydratase (3-hydroxyhexanoyl-CoA), EC 4.2.1.74
   (S)-3-Hydroxyhexanoyl-CoA <-> H2O + Trans-Hex-2-enoyl-CoA  (cytosol)

3. Acyl-CoA dehydrogenase (tetradecanoyl-CoA), EC 1.3.99.3
   FAD + Tetradecanoyl-CoA (n-C14:0CoA) <-> FADH2 + Trans-Tetradec-2-enoyl-CoA  (cytosol)

4. 3-cis-2-trans-enoyl-CoA isomerase, EC 5.3.3.8
   Tetradecenoyl-CoA (n-C14:1CoA) <-> Trans-Tetradec-2-enoyl-CoA  (cytosol)
   Genes: KCI68_RS03445

5. 3-hydroxyacyl-CoA dehydratase (3-hydroxytetradecanoyl-CoA), EC 4.2.1.74
   (S)-3-Hydroxytetradecanoyl-CoA <-> H2O + Trans-Tetradec-2-enoyl-CoA  (cytosol)

6. 3-cis-2-trans-enoyl-CoA isomerase, EC 5.3.3.8
   Hexadecenoyl-CoA (n-C16:1CoA) <-> Trans-Hexadec-2-enoyl-CoA  (cytosol)
   Genes: KCI68_RS03445

7. 3-hydroxyacyl-CoA dehydratase (3-hydroxyhexadecanoyl-CoA), EC 4.2.1.74
   (S)-3-Hydroxyhexadecanoyl-CoA <-> H2O + Trans-Hexadec-2-enoyl-CoA  (cytosol)

8. 3-cis-2-trans-enoyl-CoA isomerase, EC 5.3.3.8
   Octadecenoyl-CoA (n-C18:1CoA) <-> Trans-Octadec-2-enoyl-CoA  (cytosol)
   Genes: KCI68_RS03445

9. 3-hydroxyacyl-CoA dehydratase (3-hydroxyoctadecanoyl-CoA), EC 4.2.1.134
   (S)-3-Hydroxyoctadecanoyl-CoA <-> H2O + Trans-Octadec-2-enoyl-CoA  (cytosol)

10. 3-hydroxyacyl-CoA dehydrogenase (3-oxohexanoyl-CoA), EC 1.1.1.35
   (S)-3-Hydroxyhexanoyl-CoA + NAD+ -> 3-Oxohexanoyl-CoA + H+ + NADH  (cytosol)
   Genes: KCI68_RS03445

11. Acetyl-CoA C-acyltransferase (butanoyl-CoA) (r), EC 2.3.1.9
   Acetyl-CoA + Butanoyl-CoA <-> 3-Oxohexanoyl-CoA + CoA  (cytosol)
   Genes: WP_015055315.1

12. Acetyl-CoA C-acetyltransferase, EC 2.3.1.9
   2 Acetyl-CoA <-> Acetoacetyl-CoA + CoA  (cytosol)
   Genes: WP_015055315.1

13. 3-hydroxyacyl-CoA dehydrogenase (acetoacetyl-CoA), EC 1.1.1.35
   Acetoacetyl-CoA + H+ + NADH <-> (S)-3-Hydroxybutanoyl-CoA + NAD+  (cytosol)

14. 3-hydroxyacyl-CoA dehydrogenase (acetoacetyl-CoA), EC 1.1.1.35
   (S)-3-Hydroxybutanoyl-CoA + NAD+ -> Acetoacetyl-CoA + H+ + NADH  (cytosol)
   Genes: KCI68_RS03445

15. Acetyl-CoA C-acyltransferase (dodecanoyl-CoA) (r), EC 2.3.1.9
   Acetyl-CoA + Dodecanoyl-CoA (n-C12:0CoA) <-> 3-Oxotetradecanoyl-CoA + CoA  (cytosol)

16. 3-hydroxyacyl-CoA dehydrogenase (3-oxotetradecanoyl-CoA), EC 1.1.1.35
   3-Oxotetradecanoyl-CoA + H+ + NADH <-> (S)-3-Hydroxytetradecanoyl-CoA + NAD+  (cytosol)

17. 3-hydroxyacyl-CoA dehydrogenase (3-oxotetradecanoyl-CoA), EC 1.1.1.35
   (S)-3-Hydroxytetradecanoyl-CoA + NAD+ -> 3-Oxotetradecanoyl-CoA + H+ + NADH  (cytosol)
   Genes: KCI68_RS03445

18. Acetyl-CoA C-acyltransferase (tetradecanoyl-CoA) (r), EC 2.3.1.9
   Acetyl-CoA + Tetradecanoyl-CoA (n-C14:0CoA) <-> 3-Oxohexadecanoyl-CoA + CoA  (cytosol)

19. 3-hydroxyacyl-CoA dehydrogenase (3-oxohexadecanoyl-CoA), EC 1.1.1.35
   3-Oxohexadecanoyl-CoA + H+ + NADH <-> (S)-3-Hydroxyhexadecanoyl-CoA + NAD+  (cytosol)

20. 3-hydroxyacyl-CoA dehydrogenase (3-oxohexadecanoyl-CoA), EC 1.1.1.35
   (S)-3-Hydroxyhexadecanoyl-CoA + NAD+ -> 3-Oxohexadecanoyl-CoA + H+ + NADH  (cytosol)
   Genes: KCI68_RS03445

21. Acetyl-CoA acyltransferase (hexadecanoyl-CoA), (r)
   3-Oxooctadecanoyl-CoA + CoA <-> Acetyl-CoA + Palmitoyl-CoA (n-C16:0CoA)  (cytosol)

22. Acetyl-CoA carboxylase, EC 6.4.1.2
   Acetyl-CoA + ATP + Bicarbonate -> ADP + H+ + Malonyl-CoA + Phosphate  (cytosol)

23. Malonyl-CoA-ACP transacylase, EC 2.3.1.86
   Acyl carrier protein + Malonyl-CoA <-> CoA + Malonyl-[acyl-carrier protein]  (cytosol)

24. 3-hydroxyacyl-CoA dehydrogenase (3-oxooctanoyl-CoA), EC 1.1.1.35
   3-Oxooctanoyl-CoA + H+ + NADH <-> (S)-3-Hydroxyoctanoyl-CoA + NAD+  (cytosol)

25. 3-hydroxyacyl-CoA dehydrogenase (3-oxooctanoyl-CoA), EC 1.1.1.35
   (S)-3-Hydroxyoctanoyl-CoA + NAD+ -> 3-Oxooctanoyl-CoA + H+ + NADH  (cytosol)
   Genes: KCI68_RS03445

26. 3-hydroxyacyl-CoA dehydrogenase (3-oxodecanoyl-CoA), EC 1.1.1.35
   3-Oxodecanoyl-CoA + H+ + NADH <-> (S)-3-Hydroxydecanoyl-CoA + NAD+  (cytosol)

27. 3-hydroxyacyl-CoA dehydrogenase (3-oxodecanoyl-CoA), EC 1.1.1.35
   (S)-3-Hydroxydecanoyl-CoA + NAD+ -> 3-Oxodecanoyl-CoA + H+ + NADH  (cytosol)
   Genes: KCI68_RS03445

28. 3-hydroxyacyl-CoA dehydrogenase (3-oxododecanoyl-CoA), EC 1.1.1.35
   3-Oxododecanoyl-CoA + H+ + NADH <-> (S)-3-Hydroxydodecanoyl-CoA + NAD+  (cytosol)

29. 3-hydroxyacyl-CoA dehydrogenase (3-oxododecanoyl-CoA), EC 1.1.1.35
   (S)-3-Hydroxydodecanoyl-CoA + NAD+ -> 3-Oxododecanoyl-CoA + H+ + NADH  (cytosol)
   Genes: KCI68_RS03445

30. 3-hydroxyacyl-CoA dehydrogenase (3-oxooctadecanoyl-CoA), peroxisomal, EC 1.1.1.35
   3-Oxooctadecanoyl-CoA + H+ + NADH <-> (S)-3-Hydroxyoctadecanoyl-CoA + NAD+  (cytosol)

31. 3-hydroxyacyl-CoA dehydrogenase (3-oxooctadecanoyl-CoA), EC 1.1.1.35
   (S)-3-Hydroxyoctadecanoyl-CoA + NAD+ -> 3-Oxooctadecanoyl-CoA + H+ + NADH  (cytosol)
   Genes: KCI68_RS03445

Genes: WP_015055315.1, KCI68_RS03445

Subsystem: Membrane Lipid Metabolism